One subsystem of Gut microbiome atlas model msp_1278, a genome-scale metabolic model of unclassified Mediterranea (metagenomic species pangenome msp_1278): 8 reactions.
The model file names no subsystems; reactions are grouped by the subsystem or pathway that their identifiers have in BiGG, VMH, KEGG or MetaCyc, so a group may be only a fragment of its pathway.

- ATP + Pyridoxal -> ADP + Pyridoxal phosphate in the cytosol. ATP:pyridoxal 5'-phosphotransferase (EC 2.7.1.35), no gene assigned.
- ATP + Pyridoxol -> ADP + Pyridoxine phosphate in the cytosol. ATP:pyridoxal 5'-phosphotransferase (EC 2.7.1.35), no gene assigned.
- ATP + PM -> ADP + Pyridoxamine phosphate in the cytosol. ATP:pyridoxal 5'-phosphotransferase (EC 2.7.1.35), no gene assigned.
- 2-Oxoglutarate + 4-(Phosphonooxy)-threonine <-> L-Glutamate + 2-Oxo-3-hydroxy-4-phosphobutanoate in the cytosol. O-Phospho-4-hydroxy-L-threonine:2-oxoglutarate aminotransferase (EC 2.6.1.52), no gene assigned.
- H2O + 4-(Phosphonooxy)-threonine -> Phosphate + H+ + 4-Hydroxy-L-threonine in the cytosol. O-Phospho-4-hydroxy-L-threonine phospho-lyase (adding water) (EC 4.2.3.1), no gene assigned.
- NAD + 4-(Phosphonooxy)-threonine <-> NADH + H+ + 2-Amino-3-oxo-4-phosphonooxybutyrate in the cytosol. NAD-dependent threonine 4-phosphate dehydrogenase (EC 1.1.1.262), no gene assigned.
- H+ + 2-Amino-3-oxo-4-phosphonooxybutyrate -> CO2 + 3-Amino-2-oxopropyl phosphate in the cytosol. rxn05116, no gene assigned.
- 1-deoxy-D-xylulose5-phosphate + 3-Amino-2-oxopropyl phosphate -> 2 H2O + Phosphate + 2 H+ + Pyridoxine phosphate in the cytosol. pyridoxine 5'-phosphate synthase (EC 2.6.99.2), no gene assigned.

Subsystem: Vitamin B6 metabolism